MapMan bin: Solute transport > primary active transport > V-type ATPase complex > membrane V0 subcomplex > subunit e
Species: Physcomitrium patens
Database: MapMan bin assignment (PLAZA 5.0)
Identifier: 24.1.1.1.4
Parent bin: Solute transport > primary active transport > V-type ATPase complex > membrane V0 subcomplex

Genes assigned to this bin (2):
- LOC112288763 (V-type proton ATPase subunit e1)
- LOC112286109 (V-type proton ATPase subunit e1)
